Organism: Mesorhizobium hungaricum. Proteins placed by automatic annotation (unreviewed entries).

Sub-pathway: UDP from UMP (UMPK route)
Step 1 of 1: UMP kinase (EC 2.7.4.22). Genes: pyrH (QV13_13575, A0A1C2DSM1)
  UMP + ATP = UDP + ADP [RHEA:24400]

Sub-pathway: CTP from UDP
Step 2 of 2: CTP synthase (glutamine hydrolyzing) (EC 6.3.4.2). Genes: pyrG (QV13_13710, A0A1C2DSN7)
  UTP + L-glutamine + ATP + H2O = CTP + L-glutamate + ADP + phosphate + 2 H(+) [RHEA:26426]
  UTP + NH4(+) + ATP = CTP + ADP + phosphate + 2 H(+) [RHEA:16597]
  L-glutamine + H2O = L-glutamate + NH4(+) [RHEA:15889]

Pathway: CTP biosynthesis via de novo pathway (pyrimidine metabolism) in Mesorhizobium hungaricum.
